Pathway: Fatty acid degradation - Kurthia zopfii
KEGG pathway kzo00071
Organism: Kurthia zopfii (Prokaryotes > Bacteria > Bacilli > Kurthia)
Projected from a reference pathway through KEGG orthologs, so not all of it need apply to this organism.
Class: Metabolism > Lipid metabolism

beta-Oxidation (module M00087, partly present)
1) Palmitoyl-CoA => trans-Hexadec-2-enoyl-CoA. Reaction R01279. No gene is listed for this step.
2) trans-Hexadec-2-enoyl-CoA <=> (S)-3-Hydroxyhexadecanoyl-CoA. (S)-3-Hydroxyhexadecanoyl-CoA <=> trans-Hexadec-2-enoyl-CoA + H2O (R04738, EC 4.2.1.17). Catalysed by enoyl-CoA hydratase: echA8_4 (NCTC404_02745).
3) (S)-3-Hydroxyhexadecanoyl-CoA <=> 3-Oxopalmitoyl-CoA. (S)-3-Hydroxyhexadecanoyl-CoA + NAD+ <=> 3-Oxopalmitoyl-CoA + NADH + H+ (R04737, EC 1.1.1.35). Catalysed by 3-hydroxyacyl-CoA dehydrogenase: NCTC404_01593.
4) 3-Oxopalmitoyl-CoA <=> Tetradecanoyl-CoA + Acetyl-CoA. Tetradecanoyl-CoA + Acetyl-CoA <=> CoA + 3-Oxopalmitoyl-CoA (R03991, EC 2.3.1.16). Catalysed by acetyl-CoA acyltransferase: fadA (NCTC404_01594).
5) Tetradecanoyl-CoA => trans-Tetradec-2-enoyl-CoA. Reaction R03990. No gene is listed for this step.
6) trans-Tetradec-2-enoyl-CoA <=> (S)-3-Hydroxytetradecanoyl-CoA. (S)-3-Hydroxytetradecanoyl-CoA <=> trans-Tetradec-2-enoyl-CoA + H2O (R04740, EC 4.2.1.17). Catalysed by enoyl-CoA hydratase: echA8_4.
7) (S)-3-Hydroxytetradecanoyl-CoA <=> 3-Oxotetradecanoyl-CoA. (S)-3-Hydroxytetradecanoyl-CoA + NAD+ <=> 3-Oxotetradecanoyl-CoA + NADH (R04739, EC 1.1.1.35). Catalysed by 3-hydroxyacyl-CoA dehydrogenase: NCTC404_01593.
8) 3-Oxotetradecanoyl-CoA <=> Lauroyl-CoA + Acetyl-CoA. Lauroyl-CoA + Acetyl-CoA <=> CoA + 3-Oxotetradecanoyl-CoA (R03858, EC 2.3.1.16). Catalysed by acetyl-CoA acyltransferase: fadA.
9) Lauroyl-CoA => 2-trans-Dodecenoyl-CoA. Reaction R03857. No gene is listed for this step.
10) 2-trans-Dodecenoyl-CoA <=> (S)-3-Hydroxydodecanoyl-CoA. (S)-3-Hydroxydodecanoyl-CoA <=> 2-trans-Dodecenoyl-CoA + H2O (R04170, EC 4.2.1.17). Catalysed by enoyl-CoA hydratase: echA8_4.
11) (S)-3-Hydroxydodecanoyl-CoA <=> 3-Oxododecanoyl-CoA. (S)-3-Hydroxydodecanoyl-CoA + NAD+ <=> 3-Oxododecanoyl-CoA + NADH + H+ (R04741, EC 1.1.1.35). Catalysed by 3-hydroxyacyl-CoA dehydrogenase: NCTC404_01593.
12) 3-Oxododecanoyl-CoA <=> Decanoyl-CoA + Acetyl-CoA. Decanoyl-CoA + Acetyl-CoA <=> CoA + 3-Oxododecanoyl-CoA (R04742, EC 2.3.1.16). Catalysed by acetyl-CoA acyltransferase: fadA.
13) Decanoyl-CoA => trans-Dec-2-enoyl-CoA. Reaction R04754. No gene is listed for this step.
14) trans-Dec-2-enoyl-CoA <=> (S)-Hydroxydecanoyl-CoA. (S)-Hydroxydecanoyl-CoA <=> trans-Dec-2-enoyl-CoA + H2O (R04744, EC 4.2.1.17). Catalysed by enoyl-CoA hydratase: echA8_4.
15) (S)-Hydroxydecanoyl-CoA <=> 3-Oxodecanoyl-CoA. (S)-Hydroxydecanoyl-CoA + NAD+ <=> 3-Oxodecanoyl-CoA + NADH + H+ (R04743, EC 1.1.1.35). Catalysed by 3-hydroxyacyl-CoA dehydrogenase: NCTC404_01593.
16) 3-Oxodecanoyl-CoA <=> Octanoyl-CoA + Acetyl-CoA. Octanoyl-CoA + Acetyl-CoA <=> CoA + 3-Oxodecanoyl-CoA (R03778, EC 2.3.1.16). Catalysed by acetyl-CoA acyltransferase: fadA.
17) Octanoyl-CoA => trans-Oct-2-enoyl-CoA. Reaction R03777. No gene is listed for this step.
18) trans-Oct-2-enoyl-CoA <=> (S)-3-Hydroxyoctanoyl-CoA. (S)-3-Hydroxyoctanoyl-CoA <=> trans-Oct-2-enoyl-CoA + H2O (R04746, EC 4.2.1.17). Catalysed by enoyl-CoA hydratase: echA8_4.
19) (S)-3-Hydroxyoctanoyl-CoA <=> 3-Oxooctanoyl-CoA. (S)-3-Hydroxyoctanoyl-CoA + NAD+ <=> 3-Oxooctanoyl-CoA + NADH + H+ (R04745, EC 1.1.1.35). Catalysed by 3-hydroxyacyl-CoA dehydrogenase: NCTC404_01593.
20) 3-Oxooctanoyl-CoA <=> Hexanoyl-CoA + Acetyl-CoA. Hexanoyl-CoA + Acetyl-CoA <=> CoA + 3-Oxooctanoyl-CoA (R04747, EC 2.3.1.16). Catalysed by acetyl-CoA acyltransferase: fadA.
21) Hexanoyl-CoA => trans-Hex-2-enoyl-CoA. Reaction R04751. No gene is listed for this step.
22) trans-Hex-2-enoyl-CoA <=> (S)-Hydroxyhexanoyl-CoA. Reaction R04749. No gene is listed for this step.
23) (S)-Hydroxyhexanoyl-CoA <=> 3-Oxohexanoyl-CoA. (S)-Hydroxyhexanoyl-CoA + NAD+ <=> 3-Oxohexanoyl-CoA + NADH + H+ (R04748, EC 1.1.1.35). Catalysed by 3-hydroxyacyl-CoA dehydrogenase: NCTC404_01593.
24) 3-Oxohexanoyl-CoA <=> Butanoyl-CoA + Acetyl-CoA. Acetyl-CoA + Butanoyl-CoA <=> CoA + 3-Oxohexanoyl-CoA (R01177, EC 2.3.1.16, 2.3.1.9). Catalysed by acetyl-CoA C-acetyltransferase: thlA_1 (NCTC404_00488); acetyl-CoA acyltransferase: fadA.
25) Butanoyl-CoA => Crotonoyl-CoA. Reaction R01175. No gene is listed for this step.
26) Crotonoyl-CoA <=> (S)-3-Hydroxybutanoyl-CoA. (S)-3-Hydroxybutanoyl-CoA <=> Crotonoyl-CoA + H2O (R03026, EC 4.2.1.17). Catalysed by enoyl-CoA hydratase: echA8_4.
27) (S)-3-Hydroxybutanoyl-CoA <=> Acetoacetyl-CoA. (S)-3-Hydroxybutanoyl-CoA + NAD+ <=> Acetoacetyl-CoA + NADH + H+ (R01975, EC 1.1.1.35). Catalysed by 3-hydroxyacyl-CoA dehydrogenase: NCTC404_01593.
28) Acetoacetyl-CoA <=> Acetyl-CoA. 2 Acetyl-CoA <=> CoA + Acetoacetyl-CoA (R00238, EC 2.3.1.16, 2.3.1.9). Catalysed by acetyl-CoA C-acetyltransferase: thlA_1; acetyl-CoA acyltransferase: fadA.

Further reactions
- Hexadecanoic acid <=> Palmitoyl-CoA. ATP + Hexadecanoic acid + CoA <=> AMP + Palmitoyl-CoA + Diphosphate (R01280, EC 6.2.1.3). Catalysed by long-chain-fatty-acid---CoA ligase: fadD_1 (NCTC404_01462), fadD_2 (NCTC404_02747), fadD_3 (NCTC404_02784).
- Primary alcohol <=> Aldehyde. Primary alcohol + NAD+ <=> Aldehyde + NADH + H+ (R00623, EC 1.1.1.1). Catalysed by alcohol dehydrogenase, propanol-preferring: adh_1 (NCTC404_01929).
- Aldehyde <=> Fatty acid. Aldehyde + NAD+ + H2O <=> Fatty acid + NADH + H+ (R00631, EC 1.2.1.3). Catalysed by aldehyde dehydrogenase (NAD+): calB_2 (NCTC404_01990), calB_1 (NCTC404_00258).

Modules complete in this genome
- beta-Oxidation, acyl-CoA synthesis (M00086)
